Metabolism of fat-soluble vitamins

Organism: Bos taurus
Source: Reactome R-BTA-6806667; GO: fat-soluble vitamin biosynthetic process (GO:0042362)

Inferred computationally, by protein orthology, from the curated human pathway; names of forms and residue numbers follow that pathway's proteins.

Parent pathway: Metabolism of vitamins and cofactors
Child pathways:
- Retinoid metabolism and transport
- Vitamin E transport
- Metabolism of vitamin K

PMID: 16011460, 15951480, 22516726

Members (sub-pathways included) (50): 20ALPHA-HSD, A0A3Q1LP79, A0A3Q1MPP4, A0A3Q1N5R3, AGRN, AKR1B10, AKR1C4, APOA1, APOA2, APOA4, APOB, APOC2, APOC3, APOE, APOM, BCO1, BCO2, CLPS, F1MK69, G3MZM8, GPC1, GPC2, GPC3, GPC4, GPC5, LOC101906939, LOC132342089, LOC132342107, LOC506594, LOC782884, LPL, LRAT, LRP1, LRP10, LRP12, LRP2, LRP8, M0QW21, PNLIP, RBP1, RBP2, RBP4, RDH11, SDC1, SDC2, SDC4, TTPA, TTR, UBIAD1, VKORC1